MapMan bin: Protein translocation > mitochondrion > inner mitochondrion membrane TIM translocation system > component Tim44
Species: Trifolium pratense
Database: MapMan bin assignment (PLAZA 5.0)
Identifier: 23.2.3.3
Parent bin: Protein translocation > mitochondrion > inner mitochondrion membrane TIM translocation system

Genes assigned to this bin (1):
- TPR.G5025
